Organism: Mariprofundus ferrinatatus. Proteins placed by automatic annotation (unreviewed entries).

Sub-pathway: D-glyceraldehyde 3-phosphate and glycerone phosphate from D-glucose
Step 2 of 4: glucose-6-phosphate isomerase (EC 5.3.1.9). Genes: pgi (Ga0123462_0782, A0A2K8L3H5)
  alpha-D-glucose 6-phosphate = beta-D-fructose 6-phosphate [RHEA:11816]
Step 3 of 4: diphosphate--fructose-6-phosphate 1-phosphotransferase (EC 2.7.1.90). Genes: pfp (Ga0123462_0772, A0A2K8L3G2)
  beta-D-fructose 6-phosphate + diphosphate = beta-D-fructose 1,6-bisphosphate + phosphate + H(+) [RHEA:13613]
Step 4 of 4: fructose-bisphosphate aldolase (EC 4.1.2.13). Genes: Ga0123462_0765 (A0A2K8L2S8)
  beta-D-fructose 1,6-bisphosphate = D-glyceraldehyde 3-phosphate + dihydroxyacetone phosphate [RHEA:14729]

Sub-pathway: D-glyceraldehyde 3-phosphate from glycerone phosphate
Step 1 of 1: triose-phosphate isomerase (EC 5.3.1.1). Genes: tpiA (Ga0123462_0019, A0A2K8L3U1)
  D-glyceraldehyde 3-phosphate = dihydroxyacetone phosphate [RHEA:18585]

Sub-pathway: pyruvate from D-glyceraldehyde 3-phosphate
Step 2 of 5: phosphoglycerate kinase (EC 2.7.2.3). Genes: pgk (Ga0123462_0767, A0A2K8L2W9)
  (2R)-3-phosphoglycerate + ATP = (2R)-3-phospho-glyceroyl phosphate + ADP [RHEA:14801]
Step 3 of 5: phosphoglycerate mutase (2,3-diphosphoglycerate-dependent) (EC 5.4.2.11); phosphoglycerate mutase (2,3-diphosphoglycerate-independent) (EC 5.4.2.12). Genes: Ga0123462_0328 (A0A2K8L1S9)
  (2R)-2-phosphoglycerate = (2R)-3-phosphoglycerate [RHEA:15901]
Step 4 of 5: phosphopyruvate hydratase (EC 4.2.1.11). Genes: eno (Ga0123462_0447, A0A2K8L2J5)
  (2R)-2-phosphoglycerate = phosphoenolpyruvate + H2O [RHEA:10164]
Step 5 of 5: pyruvate kinase (EC 2.7.1.40). Genes: Ga0123462_0766 (A0A2K8LBL0)
  pyruvate + ATP = phosphoenolpyruvate + ADP + H(+) [RHEA:18157]

Pathway: glycolysis (carbohydrate degradation) in Mariprofundus ferrinatatus.
